C4 photosynthetic carbon assimilation cycle, NADP-ME type

Organism: Linum usitatissimum
Source: FlaxCyc enzyme list, placed on PMN pathways by enzyme name (computationally predicted pathway/genome database)

Identifier: PWY-241
Synonyms: PCA cycle; C4 photosynthesis
Pathway class: Photosynthesis
Expected taxonomic range: Embryophyta
Evidence in the reference record: computational

Summary (from the reference record of this pathway):
RUBISCO (ribulose bisphosphate carboxylase/oxygenase) has both carboxylase (photosynthetic CO2 fixation) and oxygenase (photorespiration) activity. The carboxylase activity requires high CO2/O2 ratio to fix CO2, whereas the oxygenase activity acts at a decreased CO2/O2 ratio. At the time of RUBISCO's first evolution, atmospheric CO2 concentration was very high and favored carboxylase activity. However, later in evolution, atmospheric O2 began to rise and RUBISCO oxygenase activity increased while carboxylase activity decreased. At current CO2 levels, photorespiration can reduce photosynthesis by more than 40%. C4 plants have evolved to response to lowered CO2 level. The C4 photosynthetic carbon assimilation cycle transports CO2 from mesophyll cells to bundle sheath cells via C4 acids and generates a much higher concentration of CO2 in the bundle sheath cells. The result is a suppression of photorespiration and the maximization of photosynthesis. There are three variations of the C4 photosynthetic carbon assimilation cycle. Here the presented one is the so-called NADP-ME (NADP-malic enzyme) variant, found in major C4 crops such as maize, sorghum, and sugar cane.

Steps:
1. pyruvate + phosphate + ATP <=> H+ + phosphoenolpyruvate + AMP + diphosphate (EC 2.7.9.1; PYRUVATEORTHOPHOSPHATE-DIKINASE-RXN)
   enzyme: pyruvate phosphate dikinase, encoded by LUS10034005.G, LUS10012770.G, LUS10006147.G
   follows step 6, 5
2. phosphoenolpyruvate + hydrogen carbonate => phosphate + oxaloacetate (EC 4.1.1.31; PEPCARBOX-RXN)
   enzyme: phosphoenolpyruvate carboxylase, encoded by LUS10017651.G, LUS10017653.G, LUS10020701.G, LUS10033610.G, LUS10007779.G, LUS10000065.G, LUS10029837.G, LUS10035050.G, LUS10017886.G
3. H+ + NADPH + oxaloacetate <=> (S)-malate + NADP+ (EC 1.1.1.82; MALATE-DEHYDROGENASE-NADP+-RXN)
   enzyme: malate dehydrogenase (NADP), encoded by LUS10014149.G, LUS10025823.G, LUS10038668.G, LUS10038278.G, LUS10012964.G, LUS10037561.G, LUS10011125.G, LUS10043025.G, LUS10006036.G, LUS10006037.G, LUS10034963.G, LUS10037935.G, LUS10005483.G, LUS10005484.G, LUS10026122.G
4. (S)-malate => (S)-malate [out] (TRANS-RXN-374)
   no enzyme is linked to this step in the database
5. (S)-malate + NADP+ => pyruvate + CO2 + NADPH (EC 1.1.1.40; MALIC-NADP-RXN)
   enzyme: malate dehydrogenase, encoded by LUS10014149.G, LUS10034458.G, LUS10020501.G, LUS10025823.G, LUS10019096.G, LUS10011587.G, LUS10038668.G, LUS10000275.G, LUS10011819.G, LUS10021870.G, LUS10038278.G, LUS10038323.G, LUS10012964.G, LUS10041144.G, LUS10037561.G, LUS10012459.G, LUS10011125.G, LUS10021666.G, LUS10043025.G, LUS10006036.G, LUS10006037.G, LUS10013680.G, LUS10017939.G, LUS10036186.G, LUS10034963.G, LUS10021183.G, LUS10037935.G, LUS10021184.G, LUS10039642.G, LUS10005483.G, LUS10005484.G, LUS10026122.G
   follows step 3
6. pyruvate [in] => pyruvate [out] (TRANS-RXN0-570; location: inner membrane (sensu Gram-negative Bacteria))
   no enzyme is linked to this step in the database
7. hydrogen carbonate + H+ <=> CO2 + H2O (EC 4.2.1.1; RXN0-5224)
   enzyme: carbonic anhydrase, encoded by LUS10014205.G, LUS10042013.G, LUS10042030.G, LUS10020415.G, LUS10022235.G, LUS10030874.G, LUS10008780.G, LUS10030614.G, LUS10021356.G, LUS10009274.G, LUS10022710.G, LUS10014412.G, LUS10021455.G, LUS10021456.G, LUS10021454.G, LUS10031027.G, LUS10023915.G, LUS10016443.G, LUS10018017.G, LUS10018034.G, LUS10015833.G, LUS10015892.G, LUS10016106.G, LUS10016104.G, LUS10016105.G, LUS10017033.G

Genes (70): LUS10034005.G, LUS10012770.G, LUS10006147.G, LUS10017651.G, LUS10017653.G, LUS10020701.G, LUS10033610.G, LUS10007779.G, LUS10000065.G, LUS10029837.G, LUS10035050.G, LUS10017886.G, LUS10014149.G, LUS10025823.G, LUS10038668.G, LUS10038278.G, LUS10012964.G, LUS10037561.G, LUS10011125.G, LUS10043025.G, LUS10006036.G, LUS10006037.G, LUS10034963.G, LUS10037935.G, LUS10005483.G, LUS10005484.G, LUS10026122.G, LUS10034458.G, LUS10020501.G, LUS10019096.G, LUS10011587.G, LUS10000275.G, LUS10011819.G, LUS10021870.G, LUS10038323.G, LUS10041144.G, LUS10012459.G, LUS10021666.G, LUS10013680.G, LUS10017939.G, LUS10036186.G, LUS10021183.G, LUS10021184.G, LUS10039642.G, LUS10014205.G, LUS10042013.G, LUS10042030.G, LUS10020415.G, LUS10022235.G, LUS10030874.G, LUS10008780.G, LUS10030614.G, LUS10021356.G, LUS10009274.G, LUS10022710.G, LUS10014412.G, LUS10021455.G, LUS10021456.G, LUS10021454.G, LUS10031027.G, LUS10023915.G, LUS10016443.G, LUS10018017.G, LUS10018034.G, LUS10015833.G, LUS10015892.G, LUS10016106.G, LUS10016104.G, LUS10016105.G, LUS10017033.G
